One subsystem of Aeromonadaceae.ensembl (danielriosgarza/NutritionOrNature), a genome-scale metabolic model of Aeromonas cavernicola: 5 reactions and 8 genes.
The model file names no subsystems; reactions are grouped by the subsystem or pathway that their identifiers have in BiGG, VMH, KEGG or MetaCyc, so a group may be only a fragment of its pathway.

reaction | equation | compartment | EC | gene rule | PMID
S-(hydroxymethyl)glutathione dehydrogenase | S-(Hydroxymethyl)glutathione + NAD ⇌ H+ + NADH + S-Formylglutathione | cytosol | 1.-.-.-, 1.1.1.284 | 1006623.3.peg.2307 or 1006623.3.peg.804 | -
D-arabino-hex-3-ulose-6-phosphate isomerase | D-arabino-6-Phospho-hex-3-ulose ⇌ D-fructose-6-phosphate | cytosol | 5.3.1.27 | 1006623.3.peg.184 | -
ATP:D-fructose-6-phosphate 1-phosphotransferase | ATP + D-fructose-6-phosphate ⇌ H+ + D-fructose-1,6-bisphosphate + ADP | cytosol | 2.7.1.11 | 1006623.3.peg.1554 | -
D-Fructose-1,6-bisphosphate 1-phosphohydrolase | H2O + D-fructose-1,6-bisphosphate → D-fructose-6-phosphate + Phosphate | cytosol | 3.1.3.11 | 1006623.3.peg.3924 or 1006623.3.peg.2109 or 1006623.3.peg.1966 | -
D-fructose-1,6-bisphosphate D-glyceraldehyde-3-phosphate-lyase (glycerone-phosphate-forming) | D-fructose-1,6-bisphosphate ⇌ Glyceraldehyde3-phosphate + Glycerone-phosphate | cytosol | 4.1.2.13 | 1006623.3.peg.2036 | -

Genes: 1006623.3.peg.1554, 1006623.3.peg.2307, 1006623.3.peg.804, 1006623.3.peg.3924, 1006623.3.peg.2109, 1006623.3.peg.1966, 1006623.3.peg.2036, 1006623.3.peg.184

Subsystem: Methane metabolism